A KEGG organism pathway
Organism: Streptomyces anulatus (Prokaryotes > Bacteria > Actinomycetota > Streptomyces)
Derived from the reference map by orthology, which does not show that the pathway is active here.
Only part of this genome's gene assignments is listed here.

Reactions:
  UDP-glucose <=> UDP-glucuronate. UDP-glucose + H2O + 2 NAD+ <=> UDP-glucuronate + 2 NADH + 2 H+ (R00286, EC 1.1.1.22). Catalysed by UDPglucose 6-dehydrogenase: KZO11_13510.
  D-Xylulose <=> D-Xylulose 5-phosphate. ATP + D-Xylulose <=> ADP + D-Xylulose 5-phosphate (R01639, EC 2.7.1.17). Catalysed by xylulokinase: KZO11_10165, xylB (KZO11_32330).
  D-Glucose 1-phosphate => UDP-glucose. UTP + D-Glucose 1-phosphate <=> Diphosphate + UDP-glucose (R00289, EC 2.7.7.9). Catalysed by UTP--glucose-1-phosphate uridylyltransferase: galU (KZO11_14395).
  D-Mannonate <=> 2-Dehydro-3-deoxy-D-gluconate. D-Mannonate <=> 2-Dehydro-3-deoxy-D-gluconate + H2O (R05606, EC 4.2.1.8). Catalysed by mannonate dehydratase: KZO11_33755.
  L-Xylulose <=> L-Xylulose 1-phosphate. ATP + L-Xylulose <=> ADP + L-Xylulose 1-phosphate (R01902, EC 2.7.1.5). Catalysed by rhamnulokinase: KZO11_35935.
  L-Xylulose <=> L-Lyxose (R01906, EC 5.3.1.-). Catalysed by L-rhamnose isomerase / sugar isomerase: rhaI (KZO11_35925).
  2,5-Dioxopentanoate => 2-Oxoglutarate. 2,5-Dioxopentanoate + NADP+ + H2O <=> 2-Oxoglutarate + NADPH + H+ (R00264, EC 1.2.1.26). Catalysed by 2,5-dioxopentanoate dehydrogenase: KZO11_28940.
  D-Xylose <=> D-Xylulose (R01432, EC 5.3.1.5). Catalysed by xylose isomerase: xylA (KZO11_32335).
  Pectate => 4-(4-Deoxy-alpha-D-gluc-4-enuronosyl)-D-galacturonate. Pectate <=> 4-(4-Deoxy-alpha-D-gluc-4-enuronosyl)-D-galacturonate + Pectate (R02361, EC 4.2.2.2). Catalysed by pectate lyase: KZO11_37470, KZO11_37475.
  D-Ribulose 5-phosphate <=> D-Xylulose 5-phosphate (R01529, EC 5.1.3.1). Catalysed by ribulose-phosphate 3-epimerase: rpe (KZO11_04700).
  D-Ribitol 5-phosphate <=> D-Ribulose 5-phosphate. D-Ribitol 5-phosphate + NADP+ <=> D-Ribulose 5-phosphate + NADPH + H+ (R01525, EC 1.1.1.405). Catalysed by ribitol-5-phosphate 2-dehydrogenase (NADP+) / D-ribitol-5-phosphate cytidylyltransferase: KZO11_10800.
  D-Ribulose <=> D-Ribulose 5-phosphate. ATP + D-Ribulose <=> ADP + D-Ribulose 5-phosphate (R01526, EC 2.7.1.16, 2.7.1.47). Catalysed by L-ribulokinase: araB (KZO11_03100); D-ribulokinase: KZO11_37455.
  D-Ribulose 1-phosphate <=> Glycerone phosphate + Glycolaldehyde (R12696, EC 4.1.2.17). Catalysed by L-fuculose-phosphate aldolase: KZO11_06790.
  L-Arabinose <=> L-Ribulose (R01761, EC 5.3.1.4). Catalysed by L-arabinose isomerase: araA (KZO11_03105).
  L-Ribulose <=> L-Ribulose 5-phosphate. ATP + L-Ribulose <=> ADP + L-Ribulose 5-phosphate (R02439, EC 2.7.1.16). Catalysed by L-ribulokinase: araB.
  L-Ribulose 5-phosphate <=> D-Xylulose 5-phosphate (R05850, EC 5.1.3.4). Catalysed by L-ribulose-5-phosphate 4-epimerase: araD (KZO11_03110).
  D-Ribitol 5-phosphate <=> CDP-ribitol. CTP + D-Ribitol 5-phosphate <=> Diphosphate + CDP-ribitol (R02921, EC 2.7.7.40). Catalysed by ribitol-5-phosphate 2-dehydrogenase (NADP+) / D-ribitol-5-phosphate cytidylyltransferase: KZO11_10800.

The pathway described above: Pentose and glucuronate interconversions - Streptomyces anulatus
KEGG pathway sanl00040
Class: Metabolism > Carbohydrate metabolism
